Protein homeostasis > ubiquitin-proteasome system > ubiquitin-fold protein conjugation > Cullin-based ubiquitylation complexes > SKP1-CUL1-FBX (SCF) E3 ubiquitin ligase complexes > F-BOX substrate adaptor activities > substrate adaptor (UFO)
Zea mays, MapMan bin assignment (PLAZA 5.0)

Identifier: 19.2.2.8.1.4.1
Parent bin: Protein homeostasis > ubiquitin-proteasome system > ubiquitin-fold protein conjugation > Cullin-based ubiquitylation complexes > SKP1-CUL1-FBX (SCF) E3 ubiquitin ligase complexes > F-BOX substrate adaptor activities

Genes assigned to this bin (2):
- LOC103638875 (protein ABERRANT PANICLE ORGANIZATION 1)
- stiff1
